Organism: Candidatus Symbiobacter mobilis CR. Proteins placed by automatic annotation (unreviewed entries).

Member: glycerol-3-phosphate dehydrogenase [NAD(P)(+)] (EC 1.1.1.94); glycerol-3-phosphate dehydrogenase (NAD(+)) (EC 1.1.1.8). Genes: gpsA (Cenrod_0786, U5N6A6)
  sn-glycerol 3-phosphate + NAD(+) = dihydroxyacetone phosphate + NADH + H(+) [RHEA:11092]
  sn-glycerol 3-phosphate + NADP(+) = dihydroxyacetone phosphate + NADPH + H(+) [RHEA:11096]

Pathway: glycerophospholipid metabolism (membrane lipid metabolism) in Candidatus Symbiobacter mobilis CR.
